# Glutathione metabolism - Apium graveolens (celery)
KEGG pathway agrv00480
Organism: Apium graveolens (celery) (Eukaryotes > Plants > Eudicots > Parsley family)
Genes are placed on KEGG's reference pathway by orthology. The organism may not use every step.
Only part of this genome's gene assignments is listed here.
Class: Metabolism > Metabolism of other amino acids

Glutathione biosynthesis, glutamate => glutathione (module M00118, complete in this genome):
1) L-Glutamate => gamma-L-Glutamyl-L-cysteine. ATP + L-Glutamate + L-Cysteine <=> ADP + Orthophosphate + gamma-L-Glutamyl-L-cysteine (R00894, EC 6.3.2.2). Catalysed by glutamate---cysteine ligase: 141675073.
2) gamma-L-Glutamyl-L-cysteine => Glutathione. ATP + gamma-L-Glutamyl-L-cysteine + Glycine <=> ADP + Orthophosphate + Glutathione (R00497, EC 6.3.2.3). Catalysed by glutathione synthase: 141664249.

Further reactions:
- 5-Oxoproline => L-Glutamate. ATP + 5-Oxoproline + 2 H2O <=> ADP + Orthophosphate + L-Glutamate (R00251, EC 3.5.2.9). Catalysed by 5-oxoprolinase (ATP-hydrolysing): 141670807.
- Glutathione => Glutathione disulfide. Hydrogen peroxide + 2 Glutathione <=> Glutathione disulfide + 2 H2O (R00274, EC 1.11.1.9). Catalysed by glutathione peroxidase: 141670584, 141671527, 141672245, 141672505, 141702359.
- Cys-Gly => Glycine + L-Cysteine. Cys-Gly + H2O <=> L-Cysteine + Glycine (R00899, EC 3.4.11.1, 3.4.11.2). Catalysed by leucyl aminopeptidase: 141708846; aminopeptidase N: 141668675.
- R-S-Cysteinylglycine => S-Substituted L-cysteine + Glycine. R-S-Cysteinylglycine + H2O <=> S-Substituted L-cysteine + Glycine (R04951, EC 3.4.11.1, 3.4.11.2). Catalysed by leucyl aminopeptidase: 141708846; aminopeptidase N: 141668675.
- Glutathione => Glutathione disulfide. 2 Glutathione + ROOH <=> Glutathione disulfide + H2O + ROH (R12578, EC 1.11.1.27). Catalysed by peroxiredoxin 6: 141724729.
- NADP+ => NADPH. Isocitrate + NADP+ <=> 2-Oxoglutarate + CO2 + NADPH + H+ (R00267, EC 1.1.1.42). Catalysed by isocitrate dehydrogenase: 141689843.
- NADP+ => NADPH. 6-Phospho-D-gluconate + NADP+ <=> D-Ribulose 5-phosphate + CO2 + NADPH + H+ (R01528, EC 1.1.1.44). Catalysed by 6-phosphogluconate dehydrogenase: 141677220.
- NADP+ => NADPH. beta-D-Glucose 6-phosphate + NADP+ <=> D-Glucono-1,5-lactone 6-phosphate + NADPH + H+ (R02736, EC 1.1.1.363, 1.1.1.49). Catalysed by glucose-6-phosphate 1-dehydrogenase: 141659050, 141716752.
- Ascorbate => Dehydroascorbate. Ascorbate + Hydrogen peroxide <=> Dehydroascorbate + 2 H2O (R00644, EC 1.11.1.11). Catalysed by L-ascorbate peroxidase: 141712251.

Modules complete in this genome:
- Glutathione biosynthesis, glutamate => glutathione (M00118)
